N(7)-methylguanine-tRNA biosynthesis in Staphylococcus simiae CCM 7213 = CCUG 51256

Class: tRNA modification. Proteins placed by automatic annotation (unreviewed entries).

Member: tRNA (guanine(46)-N(7))-methyltransferase (EC 2.1.1.33). Genes: trmB (SS7213T_08017, G5JJF0)
  guanosine(46) in tRNA + S-adenosyl-L-methionine = N(7)-methylguanosine(46) in tRNA + S-adenosyl-L-homocysteine [RHEA:42708]
